# Protein modification > phosphorylation > TKL protein kinase superfamily > RLCK-IX receptor-like protein kinase families > receptor-like protein kinase (RLCK-IXb)

Organism: Gossypium hirsutum
Source: MapMan bin assignment (PLAZA 5.0)

Genes assigned to this bin (32):
Gohir.A05G001000, Gohir.A05G040500, Gohir.A05G115500, Gohir.A05G345836, Gohir.A05G406800, Gohir.A06G073800, Gohir.A06G085700, Gohir.A07G042900, Gohir.A07G142200, Gohir.A07G142300, Gohir.A07G233200, Gohir.A08G253300, Gohir.A10G001300, Gohir.A11G089000, Gohir.A12G256100, Gohir.A13G207100, Gohir.A13G227600, Gohir.D04G008800, Gohir.D04G085300, Gohir.D05G001300, Gohir.D05G042000, Gohir.D05G115900, Gohir.D06G072700, Gohir.D06G085000, Gohir.D07G047200,
Gohir.D07G148100, Gohir.D07G148200, Gohir.D08G275000, Gohir.D10G001500, Gohir.D11G093300, Gohir.D13G211700, Gohir.D13G233200

Identifier: 18.4.1.39.2
Parent bin: Protein modification > phosphorylation > TKL protein kinase superfamily > RLCK-IX receptor-like protein kinase families
